EMBL GEMs Algoriphagus alkaliphilus DSM 22703: Galactose metabolism
Organism: Algoriphagus alkaliphilus DSM 22703
3 reactions.
The model file names no subsystems; reactions are grouped by the subsystem or pathway that their identifiers have in BiGG, VMH, KEGG or MetaCyc, so a group may be only a fragment of its pathway.

- Alpha-D-Galactose 1-phosphate + H+ + UTP <-> Diphosphate + UDPgalactose in the cytosol. Galactose 1 phosphate uridylyltransferase (EC 2.7.7.64), no gene assigned.
- H2O + Tryptophanyl-beta-D-glucuronide -> D-Glucuronate + H+ + L-Tryptophan in the cytosol. Beta-glucuronidase (tryptophanyl), no gene assigned.
- L-Tryptophan + UDP-D-glucuronate <-> UDP + Tryptophanyl-beta-D-glucuronide in the cytosol. Glucuronosyltransferase (tryptophanyl), no gene assigned.